1914243.6 (emmamglass/ProbioticsAndWomensHealth): Metabolism of xenobiotics by cytochrome P450
Organism: Citrobacter europaeus
20 reactions and 19 genes.
The model file names no subsystems; reactions are grouped by the subsystem or pathway that their identifiers have in BiGG, VMH, KEGG or MetaCyc, so a group may be only a fragment of its pathway.
Identifiers like bpt:Bpet3517 are KEGG genes, often of other species, which seem to stand in for this genome's matching genes.

1. Trichloroethanol:NAD+ oxidoreductase (rxn32682_c), EC 1.1.1.1
   Chloral hydrate + NADH + H+ <=> Trichloroethanol + H2O + NAD  (cytosol)
   Genes: bpt:Bpet3517 or reh:H16_B1699 or cbra:A6J81_04770 or trb:HB776_05105 or snz:DC008_01095 or cif:AL515_02150 or hya:HY04AAS1_1631

2. glutathione-S-transferase (rxn16246_c), EC 2.5.1.18
   2,3-Epoxyaflatoxin B1 + GSH <=> Aflatoxin B1exo-8,9-epoxide-GSH  (cytosol)
   Genes: non:NOS3756_01140 or cbra:A6J81_24715 or hoh:Hoch_1299 or cbra:A6J81_03600 or rei:IE4771_CH02449 or sjp:SJA_C1-19860 or rbd:ALSL_1589 or thk:CCZ27_17720 or merd:EB233_03965 or mrm:A7982_02346 or cbra:A6J81_08780 or hsi:BOX17_13615

3. 1,1-Dichloroethylene-Epoxide:Glutathione S-(Chloroepoxyethyl)Transferase [2-(S-Glutathionyl)Acetyl-Chloride-Forming] (rxn04895_c), EC 2.5.1.18
   2,2-Dichlorooxirane + GSH <=> 2-(S-Glutathionyl)acetyl chloride + Cl- + H+  (cytosol)
   Genes: non:NOS3756_01140 or cbra:A6J81_24715 or hoh:Hoch_1299 or cbra:A6J81_03600 or rei:IE4771_CH02449 or sjp:SJA_C1-19860 or rbd:ALSL_1589 or thk:CCZ27_17720 or merd:EB233_03965 or mrm:A7982_02346 or cbra:A6J81_08780 or hsi:BOX17_13615

4. Trichloroethene:Glutathione S-(1,2-Dichlorovinyl)Transferase (rxn04903_c), EC 2.5.1.18
   TCE + GSH <=> DCVG + H+ + Cl-  (cytosol)
   Genes: non:NOS3756_01140 or cbra:A6J81_24715 or hoh:Hoch_1299 or cbra:A6J81_03600 or rei:IE4771_CH02449 or sjp:SJA_C1-19860 or rbd:ALSL_1589 or thk:CCZ27_17720 or merd:EB233_03965 or mrm:A7982_02346 or cbra:A6J81_08780 or hsi:BOX17_13615

5. 2-(S-Glutathionyl)Acetyl-Chloride:Glutathione 2-(S-Glutathionyl)Acetyltransferase (rxn07181_c), EC 2.5.1.18
   GSH + 2-(S-Glutathionyl)acetyl chloride <=> 2-(S-Glutathionyl)acetyl glutathione + H+ + Cl-  (cytosol)
   Genes: non:NOS3756_01140 or cbra:A6J81_24715 or hoh:Hoch_1299 or cbra:A6J81_03600 or rei:IE4771_CH02449 or sjp:SJA_C1-19860 or rbd:ALSL_1589 or thk:CCZ27_17720 or merd:EB233_03965 or mrm:A7982_02346 or cbra:A6J81_08780 or hsi:BOX17_13615

6. Chloroacetyl-Chloride:Glutathione S-Chloroacetyltransferase (rxn04896_c), EC 2.5.1.18
   Chloroacetyl chloride + GSH <=> S-(2-Chloroacetyl)glutathione + H+ + Cl-  (cytosol)
   Genes: non:NOS3756_01140 or cbra:A6J81_24715 or hoh:Hoch_1299 or cbra:A6J81_03600 or rei:IE4771_CH02449 or sjp:SJA_C1-19860 or rbd:ALSL_1589 or thk:CCZ27_17720 or merd:EB233_03965 or mrm:A7982_02346 or cbra:A6J81_08780 or hsi:BOX17_13615

7. 1-Nitro-5-Hydroxy-6-Glutathionyl-5,6-Dihydronaphthalene Glutathione-Lyase (Epoxide-Forming) (rxn04832_c), EC 2.5.1.18
   1-Nitronaphthalene-5,6-oxide + GSH <=> 1-Nitro-5-hydroxy-6-glutathionyl-5,6-dihydronaphthalene  (cytosol)
   Genes: non:NOS3756_01140 or cbra:A6J81_24715 or hoh:Hoch_1299 or cbra:A6J81_03600 or rei:IE4771_CH02449 or sjp:SJA_C1-19860 or rbd:ALSL_1589 or thk:CCZ27_17720 or merd:EB233_03965 or mrm:A7982_02346 or cbra:A6J81_08780 or hsi:BOX17_13615

8. 1-Nitro-7-Hydroxy-8-Glutathionyl-7,8-Dihydronaphthalene Glutathione-Lyase (Epoxide-Forming) (rxn04830_c), EC 2.5.1.18
   1-Nitronaphthalene-7,8-oxide + GSH <=> 1-Nitro-7-hydroxy-8-glutathionyl-7,8-dihydronaphthalene  (cytosol)
   Genes: non:NOS3756_01140 or cbra:A6J81_24715 or hoh:Hoch_1299 or cbra:A6J81_03600 or rei:IE4771_CH02449 or sjp:SJA_C1-19860 or rbd:ALSL_1589 or thk:CCZ27_17720 or merd:EB233_03965 or mrm:A7982_02346 or cbra:A6J81_08780 or hsi:BOX17_13615

9. 2,3-Dihydro-2-S-Glutathionyl-3-Hydroxy Bromobenzene Glutathione-Lyase (Epoxide-Forming) (rxn04873_c), EC 2.5.1.18
   Bromobenzene-2,3-oxide + GSH <=> 2,3-Dihydro-2-S-glutathionyl-3-hydroxy bromobenzene  (cytosol)
   Genes: non:NOS3756_01140 or cbra:A6J81_24715 or hoh:Hoch_1299 or cbra:A6J81_03600 or rei:IE4771_CH02449 or sjp:SJA_C1-19860 or rbd:ALSL_1589 or thk:CCZ27_17720 or merd:EB233_03965 or mrm:A7982_02346 or cbra:A6J81_08780 or hsi:BOX17_13615

10. 7,8-dihydro-7-hydroxy-8-S-glutathionyl-benzo[a]pyrene hydrolase (rxn15652_c), EC 2.5.1.18
   Benzo[a]pyrene-cis-7,8-dihydrodiol + GSH <=> 7,8-Dihydro-7-hydroxy-8-S-glutathionyl-benzo[a]pyrene + H2O  (cytosol)
   Genes: non:NOS3756_01140 or cbra:A6J81_24715 or hoh:Hoch_1299 or cbra:A6J81_03600 or rei:IE4771_CH02449 or sjp:SJA_C1-19860 or rbd:ALSL_1589 or thk:CCZ27_17720 or merd:EB233_03965 or mrm:A7982_02346 or cbra:A6J81_08780 or hsi:BOX17_13615

11. (1S)-Hydroxy-(2S)-Glutathionyl-1,2-Dihydronaphthalene Glutathione-Lyase (Epoxide-Forming) (rxn04811_c), EC 2.5.1.18
   (1S,2R)-Naphthalene epoxide + GSH <=> (1S)-Hydroxy-(2S)-glutathionyl-1,2-dihydronaphthalene  (cytosol)
   Genes: non:NOS3756_01140 or cbra:A6J81_24715 or hoh:Hoch_1299 or cbra:A6J81_03600 or rei:IE4771_CH02449 or sjp:SJA_C1-19860 or rbd:ALSL_1589 or thk:CCZ27_17720 or merd:EB233_03965 or mrm:A7982_02346 or cbra:A6J81_08780 or hsi:BOX17_13615

12. S-(2,2-Dichloro-1-Hydroxy)Ethyl-Glutathione 2,2-Dichloroacetaldehyde-Lyase (Glutathione-Forming) (rxn04894_c), EC 2.5.1.18
   2,2-Dichloroacetaldehyde + GSH <=> S-(2,2-Dichloro-1-hydroxy)ethyl glutathione  (cytosol)
   Genes: non:NOS3756_01140 or cbra:A6J81_24715 or hoh:Hoch_1299 or cbra:A6J81_03600 or rei:IE4771_CH02449 or sjp:SJA_C1-19860 or rbd:ALSL_1589 or thk:CCZ27_17720 or merd:EB233_03965 or mrm:A7982_02346 or cbra:A6J81_08780 or hsi:BOX17_13615

13. 4,5-Dihydro-4-Hydroxy-5-S-Glutathionyl-Benzo[A]Pyrene Glutathione-Lyase (Epoxide-Forming) (rxn04886_c), EC 2.5.1.18
   Benzo[a]pyrene-4,5-oxide + GSH <=> 4,5-Dihydro-4-hydroxy-5-S-glutathionyl-benzo[a]pyrene  (cytosol)
   Genes: non:NOS3756_01140 or cbra:A6J81_24715 or hoh:Hoch_1299 or cbra:A6J81_03600 or rei:IE4771_CH02449 or sjp:SJA_C1-19860 or rbd:ALSL_1589 or thk:CCZ27_17720 or merd:EB233_03965 or mrm:A7982_02346 or cbra:A6J81_08780 or hsi:BOX17_13615

14. 2-Bromoacetaldehyde:Glutathione S-(Formylmethyl)Transferase (rxn31883_c), EC 2.5.1.18
   2-Bromoacetaldehyde + GSH <=> HBr + S-(Formylmethyl)glutathione + H+  (cytosol)
   Genes: non:NOS3756_01140 or cbra:A6J81_24715 or hoh:Hoch_1299 or cbra:A6J81_03600 or rei:IE4771_CH02449 or sjp:SJA_C1-19860 or rbd:ALSL_1589 or thk:CCZ27_17720 or merd:EB233_03965 or mrm:A7982_02346 or cbra:A6J81_08780 or hsi:BOX17_13615

15. 1,2-Dibromoethane:Glutathione Ethylenetransferase (rxn32152_c), EC 2.5.1.18
   1,2-Dibromoethane + GSH <=> Glutathione episulfonium ion + H+ + 2 HBr  (cytosol)
   Genes: non:NOS3756_01140 or cbra:A6J81_24715 or hoh:Hoch_1299 or cbra:A6J81_03600 or rei:IE4771_CH02449 or sjp:SJA_C1-19860 or rbd:ALSL_1589 or thk:CCZ27_17720 or merd:EB233_03965 or mrm:A7982_02346 or cbra:A6J81_08780 or hsi:BOX17_13615

16. (1R)-Glutathionyl-(2R)-Hydroxy-1,2-Dihydronaphthalene Glutathione-Lyase (Epoxide-Forming) (rxn04810_c), EC 2.5.1.18
   GSH + (1S,2R)-Naphthalene epoxide <=> (1R)-Glutathionyl-(2R)-hydroxy-1,2-dihydronaphthalene  (cytosol)
   Genes: non:NOS3756_01140 or cbra:A6J81_24715 or hoh:Hoch_1299 or cbra:A6J81_03600 or rei:IE4771_CH02449 or sjp:SJA_C1-19860 or rbd:ALSL_1589 or thk:CCZ27_17720 or merd:EB233_03965 or mrm:A7982_02346 or cbra:A6J81_08780 or hsi:BOX17_13615

17. 3,4-Dihydro-3-Hydroxy-4-S-Glutathionyl Bromobenzene Glutathione-Lyase (Epoxide-Forming) (rxn04872_c), EC 2.5.1.18
   Bromobenzene-3,4-oxide + GSH <=> 3,4-Dihydro-3-hydroxy-4-S-glutathionyl bromobenzene  (cytosol)
   Genes: non:NOS3756_01140 or cbra:A6J81_24715 or hoh:Hoch_1299 or cbra:A6J81_03600 or rei:IE4771_CH02449 or sjp:SJA_C1-19860 or rbd:ALSL_1589 or thk:CCZ27_17720 or merd:EB233_03965 or mrm:A7982_02346 or cbra:A6J81_08780 or hsi:BOX17_13615

18. 1-Nitro-5-Glutathionyl-6-Hydroxy-5,6-Dihydronaphthalene Glutathione-Lyase (Epoxide-Forming) (rxn04833_c), EC 2.5.1.18
   GSH + 1-Nitronaphthalene-5,6-oxide <=> 1-Nitro-5-glutathionyl-6-hydroxy-5,6-dihydronaphthalene  (cytosol)
   Genes: non:NOS3756_01140 or cbra:A6J81_24715 or hoh:Hoch_1299 or cbra:A6J81_03600 or rei:IE4771_CH02449 or sjp:SJA_C1-19860 or rbd:ALSL_1589 or thk:CCZ27_17720 or merd:EB233_03965 or mrm:A7982_02346 or cbra:A6J81_08780 or hsi:BOX17_13615

19. (1R)-Hydroxy-(2R)-Glutathionyl-1,2-Dihydronaphthalene Glutathione-Lyase (Epoxide-Forming) (rxn04809_c), EC 2.5.1.18
   (1R,2S)-Naphthalene epoxide + GSH <=> (1R)-Hydroxy-(2R)-glutathionyl-1,2-dihydronaphthalene  (cytosol)
   Genes: non:NOS3756_01140 or cbra:A6J81_24715 or hoh:Hoch_1299 or cbra:A6J81_03600 or rei:IE4771_CH02449 or sjp:SJA_C1-19860 or rbd:ALSL_1589 or thk:CCZ27_17720 or merd:EB233_03965 or mrm:A7982_02346 or cbra:A6J81_08780 or hsi:BOX17_13615

20. 1-Nitro-7-Glutathionyl-8-Hydroxy-7,8-Dihydronaphthalene Glutathione-Lyase (Epoxide-Forming) (rxn04831_c), EC 2.5.1.18
   GSH + 1-Nitronaphthalene-7,8-oxide <=> 1-Nitro-7-glutathionyl-8-hydroxy-7,8-dihydronaphthalene  (cytosol)
   Genes: non:NOS3756_01140 or cbra:A6J81_24715 or hoh:Hoch_1299 or cbra:A6J81_03600 or rei:IE4771_CH02449 or sjp:SJA_C1-19860 or rbd:ALSL_1589 or thk:CCZ27_17720 or merd:EB233_03965 or mrm:A7982_02346 or cbra:A6J81_08780 or hsi:BOX17_13615